AGORA2 Lactobacillus acidipiscis ACA DC 1533: Glycine, serine, alanine, and threonine metabolism
Organism: Lactobacillus acidipiscis ACA DC 1533
6 reactions and 7 genes.
Reactions are grouped by the subsystem they have in other AGORA2 strains.

1. aspartate-semialdehyde dehydrogenase (ASAD), EC 1.2.1.11
   L-Aspartate 4-semialdehyde + Nicotinamide adenine dinucleotide phosphate + hydrogenphosphate <=> 4-Phospho-L-aspartate + proton + Nicotinamide adenine dinucleotide phosphate - reduced  (cytoplasm)
   Genes: Lacidipiscis_RS02175
   MetaNetX MNXR832

2. aspartate kinase (ASPK), EC 2.7.2.4
   L-aspartate + ATP <=> 4-Phospho-L-aspartate + ADP  (cytoplasm)
   Genes: Lacidipiscis_RS00385
   MetaNetX MNXR861

3. Glycine Hydroxymethyltransferase, Reversible (GHMT2r), EC 2.1.2.1
   L-serine + 5,6,7,8-Tetrahydrofolate <=> Glycine + Water + 5,10-Methylenetetrahydrofolate  (cytoplasm)
   Genes: Lacidipiscis_RS00155
   Rhea 15484; KEGG R00945; MetaNetX MNXR100142

4. glycerate dehydrogenase (GLYD), EC 1.1.1.29
   proton + 3-hydroxypyruvate + Nicotinamide adenine dinucleotide - reduced <=> D-glycerate + Nicotinamide adenine dinucleotide  (cytoplasm)
   Genes: Lacidipiscis_RS07565
   MetaNetX MNXR2769

5. Glycerate dehydrogenase (NADP) (GLYDy), EC 1.1.1.79, 1.1.1.81
   proton + 3-hydroxypyruvate + Nicotinamide adenine dinucleotide phosphate - reduced <=> D-glycerate + Nicotinamide adenine dinucleotide phosphate  (cytoplasm)
   Genes: Lacidipiscis_RS07565
   MetaNetX MNXR3016

6. 3-Phospho-D-glycerateNAD+ 2-oxidoreductase (PGCDr), EC 1.1.1.95
   3-Phospho-D-glycerate + Nicotinamide adenine dinucleotide <=> 3-phosphonatooxypyruvate(3-) + proton + Nicotinamide adenine dinucleotide - reduced  (cytoplasm)
   Genes: Lacidipiscis_RS08865 or Lacidipiscis_RS04920 or Lacidipiscis_RS08220
   MetaNetX MNXR4184

Genes: Lacidipiscis_RS02175, Lacidipiscis_RS00385, Lacidipiscis_RS00155, Lacidipiscis_RS07565, Lacidipiscis_RS08865, Lacidipiscis_RS04920, Lacidipiscis_RS08220